Butanoate metabolism in Streptomyces griseochromogenes ATCC 14511
Subsystem of EMBL GEMs Streptomyces griseochromogenes ATCC 14511, a genome-scale metabolic model of Streptomyces griseochromogenes ATCC 14511. It holds 3 reactions and 7 genes.
The model file names no subsystems; reactions are grouped by the subsystem or pathway that their identifiers have in BiGG, VMH, KEGG or MetaCyc, so a group may be only a fragment of its pathway.

reaction | equation | compartment | EC | gene rule | PMID
R R  butanediol dehydrogenase | NAD+ + R R 2 3 Butanediol <=> H+ + NADH + R Acetoin | cytosol | 1.1.1.4 | WP_067314722.1 | -
Acetoin dehydrogenase | NADP+ + R Acetoin => H+ + NADPH + Diacetyl | cytosol | - | WP_079146672.1 | -
HCO3 equilibration reaction | CO2 + H2O <=> H+ + Bicarbonate | cytosol | 4.2.1.1 | WP_067299547.1 or WP_067303813.1 or WP_067306544.1 or WP_079147181.1 or WP_099053017.1 (can also be spontaneous) | -

Genes: WP_079146672.1, WP_067314722.1, WP_067299547.1, WP_067303813.1, WP_067306544.1, WP_079147181.1, WP_099053017.1